Organism: Pseudovibrio exalbescens. Proteins placed by automatic annotation (unreviewed entries).

Member: anhydro-N-acetylmuramic acid kinase (EC 2.7.1.170). Genes: anmK (A3843_02290, A0A1U7JKB5)
  1,6-anhydro-N-acetyl-beta-muramate + ATP + H2O = N-acetyl-D-muramate 6-phosphate + ADP + H(+) [RHEA:24952]

Pathway: peptidoglycan recycling (cell wall biogenesis) in Pseudovibrio exalbescens.
